Organism: Isoalcanivorax pacificus W11-5. Proteins placed by automatic annotation (unreviewed entries).

Sub-pathway: D-ribose 5-phosphate from D-ribulose 5-phosphate (non-oxidative stage)
Step 1 of 1: ribose-5-phosphate isomerase (EC 5.3.1.6). Genes: rpiA (S7S_00925, A0A0B4XF12)
  aldehydo-D-ribose 5-phosphate = D-ribulose 5-phosphate [RHEA:14657]

Sub-pathway: D-glyceraldehyde 3-phosphate and beta-D-fructose 6-phosphate from D-ribose 5-phosphate and D-xylulose 5-phosphate (non-oxidative stage)
Step 2 of 3: transaldolase (EC 2.2.1.2). Genes: S7S_07895 (A0A0B4XMW1)
  D-sedoheptulose 7-phosphate + D-glyceraldehyde 3-phosphate = D-erythrose 4-phosphate + beta-D-fructose 6-phosphate [RHEA:17053]

Pathway: pentose phosphate pathway (carbohydrate degradation) in Isoalcanivorax pacificus W11-5.
